Organism: Physcomitrium patens
Source: MapMan bin assignment (MapMan store resource 542)

Genes assigned to this bin (3):
- pp3c21_5480v3.1
- pp3c21_5570v3.1
- pp3c8_24140v3.1

MapMan bin: Protein modification > phosphorylation > protein aspartate phosphatase superfamily > FCP phosphatase families > subcluster I phosphatase
Identifier: 18.4.26.1.7
Parent bin: Protein modification > phosphorylation > protein aspartate phosphatase superfamily > FCP phosphatase families
